# Protein homeostasis > autophagy > phagophore expansion > ATG8-binding cargo receptor activities > cargo receptor protein (NBR1)

Organism: Erigeron canadensis
Source: MapMan bin assignment (PLAZA 5.0)

Genes assigned to this bin (4):
ECA232G3078, ECA232G3241, ECA232G1718, ECA232G0599

Identifier: 19.3.3.1.2
Parent bin: Protein homeostasis > autophagy > phagophore expansion > ATG8-binding cargo receptor activities
